A KEGG organism pathway
Organism: Neisseria dentiae (Prokaryotes > Bacteria > Betaproteobacteria > Neisseria)
Derived from the reference map by orthology, which does not show that the pathway is active here.

Interactions and regulation (reference wiring, genes placed by orthology):
* Key: -> activation, -| inhibition, => induced expression, =| repressed expression, --- binding, -+- dissociation, ..> indirect effect, -/- lost interaction, ... state change.
* Orthophosphate is linked to phoR (relation type not given)
* phoR -> phoB (phosphorylation)
* Nitrate/Nitrite is linked to H3L92_11635 [narX] (relation type not given)
* H3L92_11635 [narX] -> H3L92_11640 [narL] (phosphorylation)
* H3L92_11640 [narL] =| frdA; H3L92_04455 [frdB]; H3L92_04460 [frdC]
* H3L92_11640 [narL] => H3L92_11660 [narG]; narH; narJ; narI
* L-Noradrenaline/L-Adrenaline -> H3L92_09345 [qseC]
* L-Noradrenaline/L-Adrenaline is linked to H3L92_09345 [qseC] (relation type not given)
* H3L92_02265 [algZ] -> H3L92_00980 [algR] (phosphorylation)

Genes:
* phoR (H3L92_04000): phosphate regulon sensor histidine kinase PhoR [K07636; EC 2.7.13.3]
* phoB (H3L92_04005): phosphate regulon transcriptional regulator PhoB [K07657]
* pstS (H3L92_05175): phosphate ABC transporter substrate-binding protein PstS [K02040]
* H3L92_05910: DegQ family serine endoprotease [K04771; EC 3.4.21.107]
* H3L92_09345: sensor histidine kinase N-terminal domain-containing protein [K07645; EC 2.7.13.3]
* H3L92_06610: tripartite tricarboxylate transporter permease [K07793]
* H3L92_06605: tripartite tricarboxylate transporter TctB family protein [K07794]
* H3L92_06600: tripartite tricarboxylate transporter substrate binding protein [K07795]
* dnaA (H3L92_00005): chromosomal replication initiator protein DnaA [K02313]
* H3L92_09605: FepA family TonB-dependent siderophore receptor [K19611]
* citC (H3L92_02965): [citrate (pro-3S)-lyase] ligase [K01910; EC 6.2.1.22]
* citD (H3L92_02970): citrate lyase acyl carrier protein [K01646]
* H3L92_02975: HpcH/HpaI aldolase/citrate lyase family protein [K01644; EC 4.1.3.34]
* citX (H3L92_02985): citrate lyase holo-[acyl-carrier protein] synthase [K13927; EC 2.7.7.61, 2.4.2.52]
* H3L92_02265: histidine kinase [K08082; EC 2.7.13.3]
* H3L92_00980: response regulator transcription factor [K08083]
* H3L92_11635: type IV pili methyl-accepting chemotaxis transducer N-terminal domain-containing protein [K07673; EC 2.7.13.3]
* H3L92_11640: response regulator [K07684]
* H3L92_11660: nitrate reductase subunit alpha [K00370; EC 1.7.5.1, 1.7.99.-]
* narH (H3L92_11620): nitrate reductase subunit beta [K00371; EC 1.7.5.1, 1.7.99.-]
* narI (H3L92_11630): respiratory nitrate reductase subunit gamma [K00374; EC 1.7.5.1, 1.7.99.-]
* narJ (H3L92_11625): nitrate reductase molybdenum cofactor assembly chaperone [K00373]
* frdA (H3L92_04450): fumarate reductase (quinol) flavoprotein subunit [K00244; EC 1.3.5.1]
* H3L92_04455: succinate dehydrogenase/fumarate reductase iron-sulfur subunit [K00245; EC 1.3.5.1]
* H3L92_04460: fumarate reductase subunit [K00246]

The pathway described above: Two-component system - Neisseria dentiae
KEGG pathway ndn02020
Class: Environmental Information Processing > Signal transduction
